WALNUT_00027563 targets
Juglans regia, PlantRegMap

Method: promoter scan with the factor's binding motif, no further support

Genes with the motif in their promoter (140):
WALNUT_00000258 WALNUT_00000538 WALNUT_00000554 WALNUT_00000944 WALNUT_00001418 WALNUT_00001463 WALNUT_00001468 WALNUT_00001591 WALNUT_00001719 WALNUT_00001900 WALNUT_00001997 WALNUT_00002486 WALNUT_00002779 WALNUT_00002838 WALNUT_00003505 WALNUT_00003516 WALNUT_00003578 WALNUT_00003651 WALNUT_00004104 WALNUT_00004175 WALNUT_00004420 WALNUT_00004448 WALNUT_00004564 WALNUT_00004625 WALNUT_00004814
WALNUT_00004903 WALNUT_00005037 WALNUT_00005127 WALNUT_00005189 WALNUT_00005195 WALNUT_00006362 WALNUT_00006482 WALNUT_00006486 WALNUT_00006560 WALNUT_00006635 WALNUT_00006913 WALNUT_00007097 WALNUT_00007274 WALNUT_00007546 WALNUT_00007688 WALNUT_00008018 WALNUT_00008082 WALNUT_00008482 WALNUT_00008571 WALNUT_00008847 WALNUT_00008948 WALNUT_00008997 WALNUT_00009150 WALNUT_00010146 WALNUT_00010374
WALNUT_00010383 WALNUT_00010396 WALNUT_00010902 WALNUT_00011082 WALNUT_00011143 WALNUT_00011206 WALNUT_00011576 WALNUT_00012424 WALNUT_00012698 WALNUT_00012740 WALNUT_00012780 WALNUT_00012978 WALNUT_00013769 WALNUT_00014463 WALNUT_00014605 WALNUT_00014781 WALNUT_00015126 WALNUT_00015156 WALNUT_00015210 WALNUT_00015641 WALNUT_00015736 WALNUT_00016075 WALNUT_00016380 WALNUT_00016555 WALNUT_00016643
WALNUT_00017325 WALNUT_00017644 WALNUT_00017824 WALNUT_00017896 WALNUT_00018424 WALNUT_00018485 WALNUT_00018771 WALNUT_00019018 WALNUT_00019191 WALNUT_00019238 WALNUT_00019271 WALNUT_00019513 WALNUT_00019873 WALNUT_00019967 WALNUT_00022267 WALNUT_00022304 WALNUT_00022383 WALNUT_00022430 WALNUT_00022438 WALNUT_00022599 WALNUT_00022806 WALNUT_00022831 WALNUT_00022861 WALNUT_00023107 WALNUT_00023194
WALNUT_00023259 WALNUT_00023438 WALNUT_00023916 WALNUT_00023948 WALNUT_00024323 WALNUT_00024742 WALNUT_00024788 WALNUT_00024902 WALNUT_00024918 WALNUT_00025019 WALNUT_00025087 WALNUT_00025159 WALNUT_00025361 WALNUT_00025489 WALNUT_00025875 WALNUT_00026286 WALNUT_00026591 WALNUT_00026594 WALNUT_00026664 WALNUT_00026881 WALNUT_00026976 WALNUT_00027135 WALNUT_00027144 WALNUT_00027154 WALNUT_00027488
WALNUT_00027825 WALNUT_00028160 WALNUT_00028286 WALNUT_00028353 WALNUT_00028369 WALNUT_00028785 WALNUT_00028844 WALNUT_00029624 WALNUT_00030437 WALNUT_00030491 WALNUT_00030501 WALNUT_00030919 WALNUT_00031015 WALNUT_00031123 WALNUT_00032087
